4-aminobutanoate degradation in Penicillium italicum

Class: Amino-acid degradation. Proteins placed by automatic annotation (unreviewed entries).

Member: succinate-semialdehyde dehydrogenase (NAD(+)) (EC 1.2.1.24); succinate-semialdehyde dehydrogenase [NAD(P)(+)] (EC 1.2.1.16); succinate-semialdehyde dehydrogenase (NADP(+)) (EC 1.2.1.79). Genes: PITC_030490 (A0A0A2L6J5)
  succinate semialdehyde + NAD(+) + H2O = succinate + NADH + 2 H(+) [RHEA:13217]
  succinate semialdehyde + NADP(+) + H2O = succinate + NADPH + 2 H(+) [RHEA:13213]
